Organism: Kaistia hirudinis. Proteins placed by automatic annotation (unreviewed entries).

Sub-pathway: 2-hydroxy-3-oxobutyl phosphate from D-ribulose 5-phosphate
Step 1 of 1: 3,4-dihydroxy-2-butanone-4-phosphate synthase (EC 4.1.99.12). Genes: ribB (GGR25_004593, A0A840ASZ2)
  D-ribulose 5-phosphate = (2S)-2-hydroxy-3-oxobutyl phosphate + formate + H(+) [RHEA:18457]

Sub-pathway: 5-amino-6-(D-ribitylamino)uracil from GTP
Step 2 of 4: diaminohydroxyphosphoribosylaminopyrimidine deaminase (EC 3.5.4.26); 5-amino-6-(5-phosphoribosylamino)uracil reductase (EC 1.1.1.193). Genes: GGR25_000646 (A0A840AKR0)
  2,5-diamino-6-hydroxy-4-(5-phosphoribosylamino)-pyrimidine + H2O + H(+) = 5-amino-6-(5-phospho-D-ribosylamino)uracil + NH4(+) [RHEA:21868]
  5-amino-6-(5-phospho-D-ribitylamino)uracil + NADP(+) = 5-amino-6-(5-phospho-D-ribosylamino)uracil + NADPH + H(+) [RHEA:17845]

Sub-pathway: riboflavin from 2-hydroxy-3-oxobutyl phosphate and 5-amino-6-(D-ribitylamino)uracil
Step 1 of 2: 6,7-dimethyl-8-ribityllumazine synthase (EC 2.5.1.78). Genes: ribH (GGR25_000644, A0A840AM64)
  (2S)-2-hydroxy-3-oxobutyl phosphate + 5-amino-6-(D-ribitylamino)uracil = 6,7-dimethyl-8-(1-D-ribityl)lumazine + phosphate + 2 H2O + H(+) [RHEA:26152]

Not placed at a step:
Other members. Genes: GGR25_003696 (A0A840ATW4)

Pathway: riboflavin biosynthesis (cofactor biosynthesis) in Kaistia hirudinis.
